L-methionine biosynthesis via de novo pathway in Sedimenticola selenatireducens

Class: Amino-acid biosynthesis. Proteins placed by automatic annotation (unreviewed entries).

Sub-pathway: L-homocysteine from O-succinyl-L-homoserine
Step 1 of 1. Genes: metZ (FHP88_07310, A0A557SEL4)
  O-succinyl-L-homoserine + hydrogen sulfide = L-homocysteine + succinate [RHEA:27826]

Sub-pathway: L-homoserine from L-aspartate
Step 1 of 3: aspartate kinase (EC 2.7.2.4). Genes: FHP88_17565 (A0A558DQF7)
  L-aspartate + ATP = 4-phospho-L-aspartate + ADP [RHEA:23776]
Step 2 of 3: aspartate-semialdehyde dehydrogenase (EC 1.2.1.11). Genes: asd (FHP88_02675, A0A557SK97), asd (FHP88_02670, A0A558DVH2)
  L-aspartate 4-semialdehyde + phosphate + NADP(+) = 4-phospho-L-aspartate + NADPH + H(+) [RHEA:24284]
Step 3 of 3: homoserine dehydrogenase (EC 1.1.1.3). Genes: FHP88_02590 (A0A557SJU3)
  L-homoserine + NAD(+) = L-aspartate 4-semialdehyde + NADH + H(+) [RHEA:15757]

Sub-pathway: L-methionine from L-homocysteine (MetH route)
Step 1 of 1: methionine synthase (EC 2.1.1.13). Genes: metH (FHP88_04800, A0A557SH53)
  (6S)-5-methyl-5,6,7,8-tetrahydrofolate + L-homocysteine = (6S)-5,6,7,8-tetrahydrofolate + L-methionine [RHEA:11172]
